Pentose phosphate pathway - Vibrio paracholerae
KEGG pathway vpl00030
Organism: Vibrio paracholerae (Prokaryotes > Bacteria > other Gammaproteobacteria > Vibrio)
Projected from a reference pathway through KEGG orthologs, so not all of it need apply to this organism.
Class: Metabolism > Carbohydrate metabolism

[Pentose phosphate pathway (Pentose phosphate cycle) (module M00004, complete in this genome)]
1) beta-D-Glucose 6-phosphate => D-Glucono-1,5-lactone 6-phosphate. beta-D-Glucose 6-phosphate + NADP+ <=> D-Glucono-1,5-lactone 6-phosphate + NADPH + H+ (R02736, EC 1.1.1.363, 1.1.1.49). Catalysed by glucose-6-phosphate 1-dehydrogenase: zwf (SA104470976_03617). Alternatively: beta-D-Glucose 6-phosphate + NAD+ <=> D-Glucono-1,5-lactone 6-phosphate + NADH + H+ (R10907, EC 1.1.1.363). Catalysed by glucose-6-phosphate 1-dehydrogenase: zwf.
2) D-Glucono-1,5-lactone 6-phosphate => 6-Phospho-D-gluconate. D-Glucono-1,5-lactone 6-phosphate + H2O <=> 6-Phospho-D-gluconate (R02035, EC 3.1.1.31). Catalysed by 6-phosphogluconolactonase: pgl (SA104470976_03618).
3) 6-Phospho-D-gluconate => D-Ribulose 5-phosphate. 6-Phospho-D-gluconate + NADP+ <=> D-Ribulose 5-phosphate + CO2 + NADPH + H+ (R01528, EC 1.1.1.44). Catalysed by 6-phosphogluconate dehydrogenase: yqjI (SA104470976_03619). Alternatively: 6-Phospho-D-gluconate + NAD+ <=> D-Ribulose 5-phosphate + CO2 + NADH + H+ (R10221, EC 1.1.1.343). Catalysed by 6-phosphogluconate dehydrogenase: yqjI.
4) D-Ribulose 5-phosphate <=> D-Xylulose 5-phosphate (R01529, EC 5.1.3.1). Catalysed by ribulose-phosphate 3-epimerase: rpe (SA104470976_00205).
5) From the product of step 3: D-Ribulose 5-phosphate <=> D-Ribose 5-phosphate. D-Ribose 5-phosphate <=> D-Ribulose 5-phosphate (R01056, EC 5.3.1.6). Catalysed by ribose 5-phosphate isomerase A: rpiA (SA104470976_00348).
6) D-Ribose 5-phosphate + D-Xylulose 5-phosphate <=> Sedoheptulose 7-phosphate + D-Glyceraldehyde 3-phosphate. Sedoheptulose 7-phosphate + D-Glyceraldehyde 3-phosphate <=> D-Ribose 5-phosphate + D-Xylulose 5-phosphate (R01641, EC 2.2.1.1). Catalysed by transketolase: tktA-1_1 (SA104470976_02227), tktA-1_2 (SA104470976_03393).
7) Sedoheptulose 7-phosphate + D-Glyceraldehyde 3-phosphate <=> D-Erythrose 4-phosphate + D-Fructose 6-phosphate (R08575, EC 2.2.1.2). Catalysed by transaldolase: tal (SA104470976_03392).
8) D-Erythrose 4-phosphate + D-Xylulose 5-phosphate <=> D-Fructose 6-phosphate + D-Glyceraldehyde 3-phosphate. D-Fructose 6-phosphate + D-Glyceraldehyde 3-phosphate <=> D-Erythrose 4-phosphate + D-Xylulose 5-phosphate (R01067, EC 2.2.1.1). Catalysed by transketolase: tktA-1_1, tktA-1_2.
9) D-Fructose 6-phosphate <=> alpha-D-Glucose 6-phosphate. alpha-D-Glucose 6-phosphate <=> D-Fructose 6-phosphate (R13199, EC 5.3.1.9). Catalysed by glucose-6-phosphate isomerase: pgi (SA104470976_02343).
10) alpha-D-Glucose 6-phosphate <=> beta-D-Glucose 6-phosphate (R02739, EC 5.3.1.9). Catalysed by glucose-6-phosphate isomerase: pgi.

[Entner-Doudoroff pathway, glucose-6P => glyceraldehyde-3P + pyruvate (module M00008, complete in this genome)]
1) beta-D-Glucose 6-phosphate => D-Glucono-1,5-lactone 6-phosphate. Reaction R02736 (zwf), as in step 1 of module M00004.
2) D-Glucono-1,5-lactone 6-phosphate => 6-Phospho-D-gluconate. Reaction R02035 (pgl), as in step 2 of module M00004.
3) 6-Phospho-D-gluconate => 2-Dehydro-3-deoxy-6-phospho-D-gluconate. 6-Phospho-D-gluconate <=> 2-Dehydro-3-deoxy-6-phospho-D-gluconate + H2O (R02036, EC 4.2.1.12). Catalysed by phosphogluconate dehydratase: edd (SA104470976_02453).
4) 2-Dehydro-3-deoxy-6-phospho-D-gluconate <=> D-Glyceraldehyde 3-phosphate + Pyruvate (R05605, EC 4.1.2.14). Catalysed by 2-dehydro-3-deoxyphosphogluconate aldolase / (4S)-4-hydroxy-2-oxoglutarate aldolase: eda_1 (SA104470976_02456), eda_2 (SA104470976_03554).

[Formaldehyde assimilation, ribulose monophosphate pathway (module M00345, partly present)]
1) D-Ribulose 5-phosphate + Formaldehyde <=> D-arabino-Hex-3-ulose 6-phosphate. Reaction R05338. No gene is listed for this step.
2) D-arabino-Hex-3-ulose 6-phosphate <=> D-Fructose 6-phosphate. Reaction R05339. No gene is listed for this step.
3) D-Fructose 6-phosphate => D-Fructose 1,6-bisphosphate. ATP + D-Fructose 6-phosphate <=> ADP + D-Fructose 1,6-bisphosphate (R00756, EC 2.7.1.11). Catalysed by 6-phosphofructokinase 1: pfkA (SA104470976_00148).
4) D-Fructose 1,6-bisphosphate <=> D-Glyceraldehyde 3-phosphate. D-Fructose 1,6-bisphosphate <=> Glycerone phosphate + D-Glyceraldehyde 3-phosphate (R01068, EC 4.1.2.13). Catalysed by fructose-bisphosphate aldolase, class II: fbaA (SA104470976_02222).

[Further reactions]
  D-Ribose 5-phosphate <=> 5-Phospho-alpha-D-ribose 1-diphosphate. ATP + D-Ribose 5-phosphate <=> AMP + 5-Phospho-alpha-D-ribose 1-diphosphate (R01049, EC 2.7.6.1). Catalysed by ribose-phosphate pyrophosphokinase: prs (SA104470976_00641).
  2-Dehydro-3-deoxy-D-gluconate => 2-Dehydro-3-deoxy-6-phospho-D-gluconate. ATP + 2-Dehydro-3-deoxy-D-gluconate <=> ADP + 2-Dehydro-3-deoxy-6-phospho-D-gluconate (R01541, EC 2.7.1.45). Catalysed by 2-dehydro-3-deoxygluconokinase: iolC (SA104470976_03555).
  D-Fructose 1,6-bisphosphate => D-Fructose 6-phosphate. D-Fructose 1,6-bisphosphate + H2O <=> D-Fructose 6-phosphate + Orthophosphate (R00762, EC 3.1.3.11). Catalysed by fructose-1,6-bisphosphatase II: glpX (SA104470976_00149); fructose-1,6-bisphosphatase I: fbp (SA104470976_00283).
  alpha-D-Glucose 6-phosphate <=> beta-D-Fructose 6-phosphate (R02740, EC 5.3.1.9). Catalysed by glucose-6-phosphate isomerase: pgi.
  D-Gluconic acid => 6-Phospho-D-gluconate. ATP + D-Gluconic acid <=> ADP + 6-Phospho-D-gluconate (R01737, EC 2.7.1.12). Catalysed by gluconokinase: gntK (SA104470976_02454).
  D-Ribose <=> D-Ribose 5-phosphate. ATP + D-Ribose <=> ADP + D-Ribose 5-phosphate (R01051, EC 2.7.1.15). Catalysed by ribokinase: rbsK (SA104470976_03007).
  alpha-D-Ribose 1-phosphate <=> D-Ribose 5-phosphate (R01057, EC 5.4.2.2, 5.4.2.7). Catalysed by phosphoglucomutase: pgm_1 (SA104470976_00719); phosphopentomutase: deoB (SA104470976_00474).
  2-Deoxy-D-ribose 1-phosphate <=> 2-Deoxy-D-ribose 5-phosphate (R02749, EC 5.4.2.7). Catalysed by phosphopentomutase: deoB.
  2-Deoxy-D-ribose 5-phosphate <=> D-Glyceraldehyde 3-phosphate. 2-Deoxy-D-ribose 5-phosphate <=> D-Glyceraldehyde 3-phosphate + Acetaldehyde (R01066, EC 4.1.2.4). Catalysed by deoxyribose-phosphate aldolase: deoC (SA104470976_00472).
  Deoxyribose <=> 2-Deoxy-D-ribose 5-phosphate. 2-Deoxy-D-ribose 5-phosphate + ADP <=> Deoxyribose + ATP (R02750, EC 2.7.1.15). Catalysed by ribokinase: rbsK.

[Modules complete in this genome]
  Pentose phosphate pathway (Pentose phosphate cycle) (M00004)
  PRPP biosynthesis, ribose-5P => PRPP (M00005)
  Pentose phosphate pathway, oxidative phase, glucose-6P => ribulose-5P (M00006)
  Pentose phosphate pathway, non-oxidative phase, fructose-6P => ribose-5P (M00007)
  Entner-Doudoroff pathway, glucose-6P => glyceraldehyde-3P + pyruvate (M00008)
